Organism: Lactobacillus gasseri ATCC 33323 = JCM 1131. Proteins placed by automatic annotation (unreviewed entries).

Sub-pathway: (S)-tetrahydrodipicolinate from L-aspartate
Step 1 of 4: aspartate kinase (EC 2.7.2.4). Genes: LGAS_1078 (A0A806A6W4)
  L-aspartate + ATP = 4-phospho-L-aspartate + ADP [RHEA:23776]
Step 2 of 4: aspartate-semialdehyde dehydrogenase (EC 1.2.1.11). Genes: asd (LGAS_1077, A0A805ZHQ2)
  L-aspartate 4-semialdehyde + phosphate + NADP(+) = 4-phospho-L-aspartate + NADPH + H(+) [RHEA:24284]

Pathway: L-lysine biosynthesis via DAP pathway (amino-acid biosynthesis) in Lactobacillus gasseri ATCC 33323 = JCM 1131.
